Chorismate biosynthesis in Arenibacter palladensis

Class: Metabolic intermediate biosynthesis. Proteins placed by automatic annotation (unreviewed entries).

Sub-pathway: chorismate from D-erythrose 4-phosphate and phosphoenolpyruvate
Step 3 of 7: 3-dehydroquinate dehydratase (EC 4.2.1.10). Genes: aroQ (SAMN03080594_104198, A0A1M5BS20)
  3-dehydroquinate = 3-dehydroshikimate + H2O [RHEA:21096]
Step 5 of 7: shikimate kinase (EC 2.7.1.71). Genes: aroK (SAMN03080594_11354, A0A1M5HA39)
  shikimate + ATP = 3-phosphoshikimate + ADP + H(+) [RHEA:13121]
Step 6 of 7: 3-phosphoshikimate 1-carboxyvinyltransferase (EC 2.5.1.19). Genes: aroA (SAMN03080594_11155, A0A1M5GHD1)
  3-phosphoshikimate + phosphoenolpyruvate = 5-O-(1-carboxyvinyl)-3-phosphoshikimate + phosphate [RHEA:21256]
Step 7 of 7: chorismate synthase (EC 4.2.3.5). Genes: aroC (SAMN03080594_110144, A0A1M5G782)
  5-O-(1-carboxyvinyl)-3-phosphoshikimate = chorismate + phosphate [RHEA:21020]
